Clusters of the STRING functional association network
Organism: Coffea canephora

Rab subfamily of small GTPases, and GDP dissociation inhibitor: A0A068TMD1, A0A068TN15, A0A068TQ35, A0A068TQM2, A0A068TRR9, A0A068TVA8, A0A068TVH6, A0A068TWQ4, A0A068TZF9, A0A068TZU6, A0A068TZX8, A0A068U0P2, A0A068U589, A0A068U7G7, A0A068U8W6, A0A068UAS5, A0A068UD81, A0A068UDU1, A0A068UHH6, A0A068UJF7, A0A068ULP0, A0A068UM16, A0A068UPL9, A0A068US34, A0A068UUK0, A0A068UV51, A0A068V5Z8
Rab subfamily of small GTPases, and GDP dissociation inhibitor: A0A068TMD1, A0A068TQM2, A0A068TRR9, A0A068TVA8, A0A068TWQ4, A0A068TZF9, A0A068TZU6, A0A068TZX8, A0A068U0P2, A0A068U589, A0A068U8W6, A0A068UAS5, A0A068UD81, A0A068UHH6, A0A068UJF7, A0A068ULP0, A0A068UM16, A0A068UPL9, A0A068US34, A0A068UUK0, A0A068UV51, A0A068V5Z8
GDP dissociation inhibitor, and Rab subfamily of small GTPases: A0A068TMD1, A0A068TQM2, A0A068TRR9, A0A068TVA8, A0A068TWQ4, A0A068TZF9, A0A068TZU6, A0A068TZX8, A0A068U0P2, A0A068U589, A0A068UAS5, A0A068UHH6, A0A068UJF7, A0A068ULP0, A0A068UPL9, A0A068US34, A0A068UV51
Mixed, incl. Rab geranylgeranyltransferase activity, and Rab GDI protein: A0A068TMD1, A0A068TQM2, A0A068TRR9, A0A068TVA8, A0A068TWQ4, A0A068TZX8, A0A068U0P2, A0A068UHH6, A0A068UJF7, A0A068ULP0, A0A068UV51
S-receptor-like serine/threonine-protein kinase, and Wall-associated receptor kinase: A0A068TQL6, A0A068TR37, A0A068TT72, A0A068TV56, A0A068U8G7, A0A068U8H0, A0A068U9A9, A0A068UAW8, A0A068UHR2, A0A068URW8, A0A068UTC4, A0A068UU33, A0A068UVZ3, A0A068UY45, A0A068V5D0
Rab geranylgeranyltransferase activity, and Rab GDI protein: A0A068TMD1, A0A068TQM2, A0A068TZX8, A0A068UJF7, A0A068ULP0, A0A068UV51
Mixed, incl. PAN-like domain, and Wall-associated receptor kinase: A0A068TQL6, A0A068TR37, A0A068TT72, A0A068U8H0, A0A068UAW8, A0A068URW8, A0A068UTC4, A0A068UU33, A0A068UY45, A0A068V5D0
Mixed, incl. Wall-associated receptor kinase, and Growth factor receptor cysteine-rich domain superfamily: A0A068TR37, A0A068URW8, A0A068UTC4, A0A068UY45, A0A068V5D0
Mixed, incl. Endocytic vesicle, and Myb/SANT-like DNA-binding domain: A0A068U4C8, A0A068UI12, A0A068UVN9, A0A068V5S2, A0A068VA12, A0A068VKH6
Mixed, incl. Rab3GAP catalytic subunit, and Ras of Complex, Roc, domain of DAPkinase: A0A068TUV2, A0A068UA83, A0A068UBS2, A0A068UYS0, A0A068V1P9
HOPS complex, and Rab subfamily of small GTPases: A0A068TNX1, A0A068TQ33, A0A068TU19, A0A068TU72, A0A068TUL7, A0A068TXU8, A0A068U2E6, A0A068UAN6, A0A068UCD5, A0A068UDL7, A0A068UEL2, A0A068UX98, A0A068V3Z2, A0A068V8V3, A0A068VA89, A0A068VAJ3, A0A068VAJ4, A0A068VD57, A0A068VG74, A0A068VI03
Mixed, incl. CORVET complex, and Clathrin, heavy chain/VPS, 7-fold repeat: A0A068TNX1, A0A068TQ33, A0A068TU19, A0A068TU72, A0A068TUL7, A0A068TXU8, A0A068U2E6, A0A068UAN6, A0A068UCD5, A0A068UEL2, A0A068UX98, A0A068V8V3, A0A068VA89, A0A068VAJ4, A0A068VG74
CORVET complex, and Clathrin, heavy chain/VPS, 7-fold repeat: A0A068TNX1, A0A068TU19, A0A068TU72, A0A068TUL7, A0A068TXU8, A0A068U2E6, A0A068UCD5, A0A068UEL2, A0A068V8V3, A0A068VAJ4
Clathrin, heavy chain/VPS, 7-fold repeat: A0A068TUL7, A0A068U2E6, A0A068UCD5, A0A068UEL2, A0A068V8V3
Long-chain-alcohol O-fatty-acyltransferase activity, and Cell division protein FtsZ: A0A068U361, A0A068UZ19, A0A068V577, A0A068V695, A0A068VBT6
Exocyst, and Polysaccharide biosynthesis: A0A068TL97, A0A068TLJ7, A0A068TN62, A0A068TNC8, A0A068TP78, A0A068TPA8, A0A068TPG1, A0A068TPG9, A0A068TQJ3, A0A068TU24, A0A068TU77, A0A068TUK0, A0A068TVJ7, A0A068TVV2, A0A068TYP6, A0A068U0Z3, A0A068U1D4, A0A068U5I3, A0A068U5M6, A0A068UCH4, A0A068UDN4, A0A068UHA3, A0A068UKD5, A0A068UKY0, A0A068UL59, A0A068ULE4, A0A068URQ3, A0A068USI0, A0A068USK3, A0A068UVW9, A0A068UWL7, A0A068UXS9, A0A068UY84, A0A068UYT2, A0A068V7L3, A0A068V7P0, A0A068V7R7, A0A068V815, A0A068V861, A0A068V8K7, A0A068V9D0, A0A068VA06, A0A068VBQ8, A0A068VEB3, A0A068VGW1, A0A068VJU4, A0A068VM98
Exocyst, and Rab subfamily of small GTPases: A0A068TL97, A0A068TLJ7, A0A068TN62, A0A068TNC8, A0A068TP78, A0A068TPA8, A0A068TPG1, A0A068TPG9, A0A068TU24, A0A068TU77, A0A068TUK0, A0A068TVJ7, A0A068TYP6, A0A068U0Z3, A0A068U1D4, A0A068U5M6, A0A068UCH4, A0A068UDN4, A0A068UHA3, A0A068UKD5, A0A068UKY0, A0A068UL59, A0A068ULE4, A0A068URQ3, A0A068USI0, A0A068USK3, A0A068UVW9, A0A068UWL7, A0A068UY84, A0A068UYT2, A0A068V7L3, A0A068V7P0, A0A068V7R7, A0A068V861, A0A068V8K7, A0A068V9D0, A0A068VA06, A0A068VBQ8, A0A068VEB3, A0A068VGW1, A0A068VJU4, A0A068VM98
Exocyst: A0A068TLJ7, A0A068TN62, A0A068TNC8, A0A068TP78, A0A068TPA8, A0A068TPG1, A0A068TPG9, A0A068TU24, A0A068TU77, A0A068TUK0, A0A068TVJ7, A0A068TYP6, A0A068U0Z3, A0A068U1D4, A0A068U5M6, A0A068UCH4, A0A068UDN4, A0A068UHA3, A0A068UKD5, A0A068UL59, A0A068ULE4, A0A068URQ3, A0A068USI0, A0A068USK3, A0A068UVW9, A0A068UWL7, A0A068UY84, A0A068UYT2, A0A068V7R7, A0A068V861, A0A068V8K7, A0A068V9D0, A0A068VA06, A0A068VBQ8, A0A068VEB3, A0A068VGW1, A0A068VM98
Exocyst: A0A068TN62, A0A068TNC8, A0A068TP78, A0A068TPA8, A0A068TPG9, A0A068TU24, A0A068TU77, A0A068TUK0, A0A068TVJ7, A0A068TYP6, A0A068U1D4, A0A068U5M6, A0A068UCH4, A0A068UDN4, A0A068UHA3, A0A068UL59, A0A068ULE4, A0A068URQ3, A0A068USI0, A0A068USK3, A0A068UVW9, A0A068UWL7, A0A068UY84, A0A068UYT2, A0A068V861, A0A068V8K7, A0A068V9D0, A0A068VA06, A0A068VBQ8, A0A068VEB3, A0A068VGW1, A0A068VM98
Exocyst: A0A068TN62, A0A068TNC8, A0A068TPA8, A0A068TU24, A0A068TU77, A0A068TUK0, A0A068TVJ7, A0A068TYP6, A0A068U1D4, A0A068U5M6, A0A068UCH4, A0A068UHA3, A0A068ULE4, A0A068URQ3, A0A068USI0, A0A068USK3, A0A068UWL7, A0A068UY84, A0A068UYT2, A0A068V861, A0A068V8K7, A0A068V9D0, A0A068VA06, A0A068VBQ8, A0A068VEB3, A0A068VGW1, A0A068VM98
Exocyst: A0A068TPA8, A0A068TU24, A0A068TU77, A0A068TUK0, A0A068TVJ7, A0A068TYP6, A0A068U1D4, A0A068U5M6, A0A068UCH4, A0A068UHA3, A0A068ULE4, A0A068URQ3, A0A068USI0, A0A068USK3, A0A068UWL7, A0A068UYT2, A0A068V8K7, A0A068V9D0, A0A068VBQ8, A0A068VEB3, A0A068VGW1, A0A068VM98
Exocyst: A0A068TPA8, A0A068TU24, A0A068TU77, A0A068TVJ7, A0A068TYP6, A0A068U1D4, A0A068UCH4, A0A068UHA3, A0A068ULE4, A0A068USI0, A0A068UWL7, A0A068UYT2, A0A068V9D0, A0A068VBQ8, A0A068VEB3, A0A068VGW1, A0A068VM98
Mixed, incl. Extracellular vesicle, and Exocyst component Exo84, C-terminal, subdomain 1: A0A068TPA8, A0A068TU24, A0A068TU77, A0A068TYP6, A0A068UCH4, A0A068UHA3, A0A068USI0, A0A068UYT2, A0A068VBQ8, A0A068VEB3, A0A068VGW1, A0A068VM98
Extracellular vesicle, and Vps52 / Sac2 family: A0A068TU77, A0A068UHA3, A0A068USI0, A0A068UYT2, A0A068VM98
Mixed, incl. Clathrin coat, and AP180 N-terminal homology (ANTH) domain: A0A068TLD4, A0A068TNR2, A0A068TR36, A0A068TRC1, A0A068TSD0, A0A068TSR6, A0A068TTY3, A0A068TU02, A0A068TVR6, A0A068TVW2, A0A068TVX7, A0A068TW96, A0A068TWZ0, A0A068TXG5, A0A068TXS9, A0A068TYA2, A0A068TZ39, A0A068TZS3, A0A068TZT0, A0A068U2U2, A0A068U3R8, A0A068U426, A0A068U650, A0A068UAF5, A0A068UFF1, A0A068UFL8, A0A068UFZ7, A0A068UG44, A0A068UKV2, A0A068UL60, A0A068UN57, A0A068UNZ5, A0A068UPX2, A0A068UQ37, A0A068UQB1, A0A068URC1, A0A068USI5, A0A068UT51, A0A068UU19, A0A068UY98, A0A068UYB1, A0A068UZD0, A0A068V036, A0A068V0E9, A0A068V290, A0A068V5H0, A0A068V6H5, A0A068V7N1, A0A068V7S7, A0A068V8A3, A0A068VDT8, A0A068VE46, A0A068VE83, A0A068VJ98, A0A068VJF8, A0A068VJZ0, A0A068VKL2, A0A068VNQ8
Mixed, incl. ENTH domain, and LDL clearance: A0A068TRC1, A0A068TSR6, A0A068TU02, A0A068TVW2, A0A068TWZ0, A0A068TXG5, A0A068TXS9, A0A068TZ39, A0A068TZT0, A0A068U3R8, A0A068U650, A0A068UFF1, A0A068UFL8, A0A068UFZ7, A0A068UKV2, A0A068UL60, A0A068UPX2, A0A068URC1, A0A068UU19, A0A068UY98, A0A068UZD0, A0A068V290, A0A068V7N1, A0A068VDT8, A0A068VE83, A0A068VJ98, A0A068VJF8
Clathrin coat, and Helicase-associated domain: A0A068TRC1, A0A068TSR6, A0A068TXG5, A0A068TZ39, A0A068TZT0, A0A068U3R8, A0A068U650, A0A068UFF1, A0A068UFL8, A0A068UFZ7, A0A068UKV2, A0A068UL60, A0A068UPX2, A0A068URC1, A0A068UU19, A0A068UY98, A0A068UZD0, A0A068V290, A0A068V7N1, A0A068VDT8, A0A068VE83, A0A068VJF8
Clathrin coat, and Eps15 homology domain: A0A068TRC1, A0A068TZ39, A0A068TZT0, A0A068U3R8, A0A068U650, A0A068UFF1, A0A068UFL8, A0A068UFZ7, A0A068UKV2, A0A068UL60, A0A068URC1, A0A068UU19, A0A068UZD0, A0A068V290, A0A068V7N1, A0A068VJF8
LDL clearance, and NECAP, PHear domain: A0A068TRC1, A0A068U3R8, A0A068U650, A0A068UFF1, A0A068UFL8, A0A068UFZ7, A0A068UKV2, A0A068UU19, A0A068UZD0, A0A068V7N1, A0A068VJF8
AP-2 adaptor complex, and Mu homology domain: A0A068U3R8, A0A068UFL8, A0A068UFZ7, A0A068UU19, A0A068UZD0
Helicase-associated domain: A0A068TSR6, A0A068TXG5, A0A068UPX2, A0A068VDT8, A0A068VE83
AP-type membrane coat adaptor complex, and Glucosylceramidase activity: A0A068TLD4, A0A068TNR2, A0A068TR36, A0A068TSD0, A0A068TTY3, A0A068TVR6, A0A068TVX7, A0A068TW96, A0A068TYA2, A0A068TZS3, A0A068U426, A0A068UAF5, A0A068UG44, A0A068UN57, A0A068UNZ5, A0A068USI5, A0A068UT51, A0A068UYB1, A0A068V036, A0A068V0E9, A0A068V5H0, A0A068V6H5, A0A068V7S7, A0A068V8A3, A0A068VE46, A0A068VJZ0, A0A068VKL2, A0A068VNQ8
AP-type membrane coat adaptor complex, and Glycosyl-hydrolase family 116, N-terminal: A0A068TLD4, A0A068TNR2, A0A068TR36, A0A068TSD0, A0A068TTY3, A0A068TVR6, A0A068TVX7, A0A068TW96, A0A068UAF5, A0A068UG44, A0A068UN57, A0A068UNZ5, A0A068UT51, A0A068UYB1, A0A068V036, A0A068V0E9, A0A068V6H5, A0A068V7S7, A0A068V8A3, A0A068VE46, A0A068VJZ0, A0A068VKL2, A0A068VNQ8
AP-type membrane coat adaptor complex: A0A068TLD4, A0A068TR36, A0A068TVX7, A0A068TW96, A0A068UAF5, A0A068UG44, A0A068UT51, A0A068V036, A0A068V0E9, A0A068V6H5, A0A068V7S7, A0A068V8A3, A0A068VJZ0
AP-1 adaptor complex, and Clathrin-H-link: A0A068TW96, A0A068UAF5, A0A068V036, A0A068V0E9, A0A068V8A3
AP-3 adaptor complex: A0A068TLD4, A0A068TR36, A0A068TVX7, A0A068V7S7, A0A068VJZ0
Glycosyl-hydrolase family 116, N-terminal, and LysM domain receptor kinase CERK1/LYK3-like: A0A068TTY3, A0A068TVR6, A0A068UN57, A0A068UNZ5, A0A068UYB1, A0A068VKL2, A0A068VNQ8
Vesicle uncoating, and Protein CHUP1-like: A0A068UG75, A0A068UGD5, A0A068UHN8, A0A068UJD2, A0A068V118
Retromer complex, and Beta-glucanase: A0A068U012, A0A068U247, A0A068U2B1, A0A068U4Y6, A0A068U6R9, A0A068UGF8, A0A068UIB3, A0A068UM08, A0A068URT4, A0A068UVB6, A0A068V0B5, A0A068V492, A0A068V587, A0A068VHK2, A0A068VHP0, A0A068VIQ5
Retromer complex, and Beta-glucanase: A0A068U012, A0A068U247, A0A068U6R9, A0A068UGF8, A0A068UIB3, A0A068URT4, A0A068UVB6, A0A068V0B5, A0A068VHK2, A0A068VHP0, A0A068VIQ5
